Organism: Musa acuminata
Source: MapMan bin assignment (PLAZA 5.0)

Genes assigned to this bin (3):
- Ma08_g17360
- Ma07_g11520
- Ma03_g04720

MapMan bin: Cellular respiration > oxidative phosphorylation > cytochrome c oxidase complex > core components > component COX6b
Identifier: 2.4.5.1.7
Parent bin: Cellular respiration > oxidative phosphorylation > cytochrome c oxidase complex > core components
